Organism: Parahoeflea olei. Proteins placed by automatic annotation (unreviewed entries).

Sub-pathway: malonyl-CoA from acetyl-CoA
Step 1 of 1: biotin carboxylase (EC 6.3.4.14). Genes: AWJ14_17355 (A0A1C1YTK5)
  N(6)-biotinyl-L-lysyl-[protein] + hydrogencarbonate + ATP = N(6)-carboxybiotinyl-L-lysyl-[protein] + ADP + phosphate + H(+) [RHEA:13501]
Step 1 of 1: acetyl-CoA carboxytransferase (EC 2.1.3.15). Genes: accD (AWJ14_12625, A0A1C1YRQ2), accA (AWJ14_21400, A0A1C1YXN3)
  N(6)-carboxybiotinyl-L-lysyl-[protein] + acetyl-CoA = N(6)-biotinyl-L-lysyl-[protein] + malonyl-CoA [RHEA:54728]

Pathway: malonyl-CoA biosynthesis (lipid metabolism) in Parahoeflea olei.
